A KEGG organism pathway
Organism: Campylobacter devanensis (Prokaryotes > Bacteria > Campylobacterota > Campylobacter)
Genes are placed on KEGG's reference pathway by orthology. The organism may not use every step.

[Reactions]
  beta-Alanine => Pantothenate. ATP + (R)-Pantoate + beta-Alanine <=> AMP + Diphosphate + Pantothenate (R02473, EC 6.3.2.1). Catalysed by pantoate--beta-alanine ligase: panC (CIGN_1305).
  L-Aspartate => beta-Alanine. L-Aspartate <=> beta-Alanine + CO2 (R00489, EC 4.1.1.11). Catalysed by aspartate 1-decarboxylase: panD (CIGN_1547).

This pathway is beta-Alanine metabolism - Campylobacter devanensis.
KEGG pathway cdev00410
Class: Metabolism > Metabolism of other amino acids
